Clusters of the STRING functional association network
Organism: Xenorhabdus szentirmaii DSM 16338
Each line gives the genes, then the name.

zntB, tpx, raiA, CDL81531.1, CDL81532.1, Fggy, rbtD, CDL81867.1, CDL81868.1, CDL81869.1, CDL81927.1, CDL81928.1, CDL81929.1, CDL81930.1, CDL81931.1, CDL81932.1, CDL81933.1, CDL81935.1, CDL81937.1, CDL81938.1, minC, minD, minE, yfcH, CDL82666.1, rmf, pla, CDL84264.1, CDL84274.1, CDL84275.1, CDL84276.1 -> Mostly uncharacterized, incl. Transglycosylase SLT domain, and Regulation of cell cycle
zntB, tpx, raiA, CDL81531.1, CDL81532.1, Fggy, rbtD, CDL81867.1, CDL81868.1, CDL81869.1, yfcH, CDL82666.1, rmf, pla, CDL84264.1, CDL84274.1, CDL84275.1, CDL84276.1 -> Mixed, incl. Ribosomal small subunit binding, and Pentose and glucuronate interconversions
zntB, tpx, raiA, CDL81531.1, CDL81532.1, yfcH, CDL82666.1, rmf, pla, CDL84264.1, CDL84274.1, CDL84275.1, CDL84276.1 -> Mixed, incl. Ribosomal small subunit binding, and Antioxidant
zntB, tpx, raiA, yfcH, rmf, pla -> Mixed, incl. Ribosomal small subunit binding, and Antioxidant
Fggy, rbtD, CDL81867.1, CDL81868.1, CDL81869.1 -> Mixed, incl. Mig-14, and Fatty acid elongation
CDL81927.1, CDL81928.1, CDL81929.1, CDL81930.1, CDL81931.1, CDL81932.1, CDL81933.1, CDL81935.1, CDL81937.1, CDL81938.1, minC, minD, minE -> Mixed, incl. Transglycosylase SLT domain, and Regulation of cell cycle
CDL81932.1, CDL81933.1, CDL81935.1, CDL81937.1, CDL81938.1 -> Transglycosylase SLT domain, and Putative zinc- or iron-chelating domain
CDL81927.1, CDL81928.1, CDL81929.1, CDL81930.1, CDL81931.1 -> Mixed, incl. Endoribonuclease antitoxin GhoS
CDL80512.1, CDL80513.1, CDL80529.1, prtS, CDL81342.1, CDL81715.1, CDL81716.1, CDL81819.1, CDL82508.1, CDL82509.1, CDL82510.1, CDL82544.1, CDL82217.1, ybfF, CDL82731.1, CDL83140.1, CDL83151.1, CDL83152.1, CDL83153.1, CDL83276.1, CDL83338.1, CDL83339.1, CDL83595.1, CDL83788.1, hol, V-2, CDL83791.1, CDL83792.1, CDL83806.1, CDL83814.1, CDL83815.1, CDL83931.1, CDL83932.1, CDL83933.1, CDL83934.1, tnaA, CDL84164.1, hipB-2, CDL84016.1, CDL84627.1, CDL84635.1, CDL84652.1, CDL84695.1, CDL84941.1, CDL84957.1, CDL85286.1, CDL85339.1 -> Mixed, incl. Hydrolase activity, hydrolyzing O-glycosyl compounds, and 2-polyprenyl-6-hydroxyphenol methylase activity
CDL80512.1, CDL80513.1, CDL80529.1, prtS, CDL81819.1, CDL82508.1, CDL82509.1, CDL82510.1, CDL82544.1, CDL82217.1, CDL83140.1, CDL83276.1, CDL83595.1, CDL83806.1, CDL83931.1, CDL83932.1, CDL83933.1, CDL83934.1, tnaA, CDL84164.1, hipB-2, CDL84016.1, CDL84627.1, CDL84635.1, CDL84652.1, CDL84941.1, CDL84957.1, CDL85339.1 -> Mixed, incl. Chitin binding, and Tryptophan metabolism
CDL80529.1, prtS, CDL81819.1, CDL82508.1, CDL82509.1, CDL82510.1, CDL82544.1, CDL82217.1, CDL83140.1, CDL83276.1, CDL83595.1, CDL83806.1, tnaA, CDL84164.1, hipB-2, CDL84016.1, CDL84627.1, CDL84635.1, CDL84652.1, CDL84941.1, CDL84957.1, CDL85339.1 -> Mixed, incl. Chitin binding, and Tryptophan catabolic process
CDL80529.1, prtS, CDL81819.1, CDL82544.1, CDL82217.1, CDL83140.1, CDL83276.1, CDL83595.1, CDL83806.1, CDL84016.1, CDL84627.1, CDL84635.1, CDL84652.1, CDL84941.1, CDL84957.1, CDL85339.1 -> Mixed, incl. Chitin binding, and Hexosaminidase activity
prtS, CDL81819.1, CDL82217.1, CDL83276.1, CDL83595.1, CDL84627.1, CDL84635.1, CDL84941.1, CDL84957.1, CDL85339.1 -> Chitin binding, and Hexosaminidase activity
CDL81819.1, CDL83276.1, CDL83595.1, CDL84627.1, CDL84635.1 -> Chitin binding
CDL80529.1, CDL82544.1, CDL83140.1, CDL83806.1, CDL84652.1 -> Mixed, incl. Trypsin-like serine protease, and Phosphoenolpyruvate phosphomutase
fadE, fadB, fadA, aceA, aceB, fadJ, fadI, ackA, pta, acs, CDL83385.1, maeB, CDL83627.1, prpE, maoC, paaF, paaG, paaH, paaJ, CDL85726.1 -> Mixed, incl. Lipid oxidation, and acetyl-CoA metabolic process
CDL80512.1, CDL80513.1, CDL83931.1, CDL83932.1, CDL83933.1, CDL83934.1 -> Mixed, incl. Amine oxidase, and TauD/TfdA-like domain
CDL81342.1, CDL81715.1, CDL81716.1, ybfF, CDL82731.1, CDL83151.1, CDL83152.1, CDL83153.1, CDL83788.1, hol, V-2, CDL83791.1, CDL83792.1, CDL83814.1, CDL83815.1, CDL84695.1, CDL85286.1 -> Mixed, incl. 2-polyprenyl-6-hydroxyphenol methylase activity, and dephospho-CoA kinase activity
CDL81342.1, CDL81715.1, CDL81716.1, ybfF, CDL82731.1, CDL83791.1, CDL83792.1, CDL83814.1, CDL83815.1, CDL84695.1, CDL85286.1 -> Mixed, incl. 2-polyprenyl-6-hydroxyphenol methylase activity, and dephospho-CoA kinase activity
CDL81715.1, CDL81716.1, CDL83791.1, CDL83792.1, CDL85286.1 -> 2-polyprenyl-6-hydroxyphenol methylase activity, and Metal dependent phosphohydrolases with conserved HD motif.
fadE, fadB, fadA, fadJ, fadI, CDL83627.1, maoC, paaF, paaG, paaH, paaJ -> Lipid oxidation, and acyl-CoA dehydrogenase activity
fadE, fadB, fadJ, fadI, maoC, paaJ -> Lipid oxidation
CDL81019.1, CDL80937.1, CDL80938.1, CDL81773.1, CDL81777.1, CDL82319.1, CDL82320.1, CDL82321.1, CDL83382.1, CDL83383.1, CDL83657.1, CDL84178.1, CDL84197.1, CDL85338.1, CDL85340.1, CDL85341.1, CDL85342.1, CDL85343.1 -> Mixed, incl. Transposase IS701-like, and AAA domain
CDL81019.1, CDL80937.1, CDL80938.1, CDL81773.1, CDL81777.1, CDL83382.1, CDL83383.1, CDL83657.1, CDL84178.1, CDL84197.1 -> Mixed, incl. Transposase IS701-like, and AAA domain
CDL80938.1, CDL83382.1, CDL83383.1, CDL84178.1, CDL84197.1 -> AAA domain, and Transposase IS701-like
CDL81019.1, CDL80937.1, CDL81773.1, CDL81777.1, CDL83657.1 -> Transposase IS701-like, and DDE transposase sub-family
CDL85338.1, CDL85340.1, CDL85341.1, CDL85342.1, CDL85343.1 -> Mixed, incl. DDE transposase sub-family
CDL84603.1, CDL84604.1, CDL84605.1, pyrH-2, CDL84607.1, CDL84608.1 -> Mixed, incl. Transposase domain (DUF772), and FAD
CDL80534.1, CDL80536.1, CDL80538.1, CDL80540.1, CDL80541.1 -> Mixed, incl. Haloacid dehalogenase-like hydrolase, and NUDIX hydrolase, conserved site
CDL81277.1, CDL81278.1, CDL81279.1, CDL81293.1, CDL81294.1, CDL82095.1, CDL82097.1, tctC, tctB, CDL82503.1, CDL82295.1, CDL82296.1, XSR1_20255, rnk, CDL84032.1, CDL84033.1, CDL84034.1, CDL84326.1, uxuR, CDL84328.1, CDL84329.1, CDL84330.1, uxuA, uxaC, kdgK, CDL84734.1, yieP, hsrA, pdhR -> Mostly uncharacterized, incl. This entry represents the C-terminal ligand binding domain of many members of the GntR family. This domain probably binds to a range of effector molecules that regulate the transcription of genes through the action of the N-terminal DNA-binding ..., and Biofilm formation YgiB
CDL81293.1, CDL81294.1, tctC, tctB, CDL82503.1, XSR1_20255, rnk, CDL84326.1, uxuR, CDL84328.1, CDL84329.1, CDL84330.1, uxuA, uxaC, kdgK, CDL84734.1, yieP, hsrA, pdhR -> Mixed, incl. This entry represents the C-terminal ligand binding domain of many members of the GntR family. This domain probably binds to a range of effector molecules that regulate the transcription of genes through the action of the N-terminal DNA-binding ..., and Glucuronate catabolic process
CDL81293.1, CDL81294.1, tctC, tctB, CDL82503.1, CDL84326.1, uxuR, CDL84328.1, CDL84329.1, CDL84330.1, uxuA, uxaC, kdgK -> Mixed, incl. Glucuronate catabolic process, and TRAP C4-dicarboxylate transport system permease DctM subunit
CDL81293.1, CDL81294.1, CDL84328.1, CDL84329.1, CDL84330.1 -> TRAP C4-dicarboxylate transport system permease DctM subunit, and C4-dicarboxylate transport
CDL84326.1, uxuR, uxuA, uxaC, kdgK -> Glucuronate catabolic process, and This entry represents the C-terminal ligand binding domain of many members of the GntR family. This domain probably binds to a range of effector molecules that regulate the transcription of genes through the action of the N-terminal DNA-binding ...
XSR1_20255, rnk, CDL84734.1, yieP, hsrA, pdhR -> Mixed, incl. This entry represents the C-terminal ligand binding domain of many members of the GntR family. This domain probably binds to a range of effector molecules that regulate the transcription of genes through the action of the N-terminal DNA-binding ..., and RNA polymerase binding
CDL81277.1, CDL81278.1, CDL81279.1, CDL82095.1, CDL82097.1, CDL82295.1, CDL82296.1, CDL84032.1, CDL84033.1, CDL84034.1 -> Mixed, incl. Biofilm formation YgiB, and Glutathionylspermidine synthase preATP-grasp
CDL82295.1, CDL82296.1, CDL84032.1, CDL84033.1, CDL84034.1 -> Biofilm formation YgiB, and Glutathionylspermidine synthase preATP-grasp
yfgH, CDL82313.1, CDL83206.1, CDL83207.1, CDL83210.1, CDL83212.1, CDL83213.1, CDL83214.1, CDL84644.1, atoD, atoA, atoE, CDL85010.1, CDL85011.1, CDL85013.1, php, CDL85015.1, yhfT, CDL85017.1 -> Mixed, incl. Coenzyme A transferase, and Cellular modified amino acid catabolic process
CDL83206.1, CDL83207.1, CDL83210.1, CDL83212.1, CDL83213.1, CDL83214.1 -> Mixed, incl. Cellular modified amino acid catabolic process, and Nodulation protein S (NodS)
CDL85011.1, CDL85013.1, php, CDL85015.1, yhfT, CDL85017.1 -> Mixed, incl. O-acetylhomoserine/O-acetylserine sulfhydrylase, and Alanine racemase, N-terminal
